EMBL GEMs Corynebacterium atypicum R2070: Alternate Carbon Metabolism
Organism: Corynebacterium atypicum R2070
63 reactions and 40 genes.
The model file names no subsystems; reactions are grouped by the subsystem or pathway that their identifiers have in BiGG, VMH, KEGG or MetaCyc, so a group may be only a fragment of its pathway.

reaction | equation | compartment | EC | gene rule | PMID
2HH24DDH1: 2hh24dd hydratase | H2O + 2-Hydroxyhepta-2-4-dienedioate => 2,4-Dihydroxyhept-2-enedioate | cytosol | - | WP_038604755.1 | -
DHEDAA: 2,4-dihydroxyhept-2-ene-1,7-dioic acid aldolase | 2,4-Dihydroxyhept-2-enedioate => Pyruvate + Succinic semialdehyde | cytosol | 4.1.2.52 | WP_038604757.1 | -
3HPPPNH: 3-(3-hydroxy-phenyl)propionate hydroxylase | 3-(3-hydroxy-phenyl)propionate + H+ + Nicotinamide adenine dinucleotide - reduced + O2 => 3-(2,3-Dihydroxyphenyl)propanoate + H2O + Nicotinamide adenine dinucleotide | cytosol | 1.14.13.127 | WP_051866732.1 | -
HPPPNDO: 2,3-dihydroxypheylpropionate 1,2-dioxygenase | 3-(2,3-Dihydroxyphenyl)propanoate + O2 => H+ + 2-Hydroxy-6-oxonona-2,4-diene-1,9-dioate | cytosol | 1.13.11.16 | - | -
HKNDDH: 2-hydroxy-6-ketonona-2,4-dienedioic acid hydrolase | H2O + 2-Hydroxy-6-oxonona-2,4-diene-1,9-dioate => H+ + 2-Oxopent-4-enoate + Succinate | cytosol | 3.7.1.14 | - | -
OP4ENH: 2-oxopent-4-enoate hydratase | H2O + 2-Oxopent-4-enoate => 4-Hydroxy-2-oxopentanoate | cytosol | 4.2.1.80 | WP_038604755.1 | -
HOPNTAL: 4-hydroxy-2-oxopentanoate aldolase | 4-Hydroxy-2-oxopentanoate => Acetaldehyde + Pyruvate | cytosol | 4.1.3.39 | - | -
ALDD2x: Aldehyde dehydrogenase (acetaldehyde, NAD) | Acetaldehyde + H2O + Nicotinamide adenine dinucleotide => Acetate + 2 H+ + Nicotinamide adenine dinucleotide - reduced | cytosol | 1.2.1.5 | WP_038604749.1 | -
PPCSCT: Propanoyl-CoA: succinate CoA-transferase | Propanoyl-CoA + Succinate => Propionate (n-C3:0) + Succinyl-CoA | cytosol | 2.8.3.1 | WP_038608481.1 | -
ACCOAL: Acetate-CoA ligase (ADP-forming) | ATP + Coenzyme A + Propionate (n-C3:0) => ADP + Phosphate + Propanoyl-CoA | cytosol | 6.2.1.13 | - | -
POR3b: Pyruvate synthase | 2-Oxobutanoate + Coenzyme A + Ferredoxin (oxidized form 4:2) <=> CO2 + H+ + Propanoyl-CoA + Ferredoxin (reduced form 4:2) | cytosol | - | - | -
BUTAFDOR: Butyraldehyde:ferredoxin oxidoreductase | Butanal + H2O + Ferredoxin (oxidized form 4:2) <=> Butyrate (n-C4:0) + 3 H+ + Ferredoxin (reduced form 4:2) | cytosol | - | - | -
PTA2: Phosphate acetyltransferase | Phosphate + Propanoyl-CoA => Coenzyme A + Propanoyl phosphate | cytosol | 2.3.1.8 | WP_038606785.1 | -
PPAKr: Propionate kinase | ADP + Propanoyl phosphate <=> ATP + Propionate (n-C3:0) | cytosol | 2.7.2.15 | - | -
ADNUC: Adenosine hydrolase | Adenosine + H2O => Adenine + D-Ribose | cytosol | 3.2.2.8 | - | -
RBK: Ribokinase | ATP + D-Ribose => ADP + H+ + Alpha-D-Ribose 5-phosphate | cytosol | 2.7.1.15 | WP_038604762.1 | -
R5PP: Ribose 5-phosphate phosphatase | H2O + Alpha-D-Ribose 5-phosphate => Phosphate + D-Ribose | cytosol | - | WP_038604886.1 | -
ALCD1: Alcohol dehydrogenase (methanol) | Methanol + Nicotinamide adenine dinucleotide <=> Formaldehyde + H+ + Nicotinamide adenine dinucleotide - reduced | cytosol | 1.1.1.244 | WP_038604111.1 | -
ALCD19: Alcohol dehydrogenase (glycerol) | D-Glyceraldehyde + H+ + Nicotinamide adenine dinucleotide - reduced <=> Glycerol + Nicotinamide adenine dinucleotide | cytosol | 1.1.1.72 | - | -
GLYCDx: Glycerol dehydrogenase | Glycerol + Nicotinamide adenine dinucleotide => Dihydroxyacetone + H+ + Nicotinamide adenine dinucleotide - reduced | cytosol | 1.1.1.6 | - | -
ALDD4: Aldehyde dehydrogenase (butanal, NAD) | Butanal + H2O + Nicotinamide adenine dinucleotide => Butyrate (n-C4:0) + 2 H+ + Nicotinamide adenine dinucleotide - reduced | cytosol | - | WP_038604749.1 | -
ALLTAMH: Allantoate amidohydrolase | Allantoate + 2 H+ + 2 H2O => CO2 + 2 Ammonium + (-)-Ureidoglycolate | cytosol | 3.5.3.9 | - | -
CYTDH: Cytidine hydrolase | Cytidine + H2O => Cytosine + D-Ribose | cytosol | 3.2.2.8 | WP_038605113.1 | -
FFSD: Beta-fructofuranosidase | H2O + Sucrose 6-phosphate => D-Fructose + D-Glucose 6-phosphate | cytosol | 3.2.1.26 | WP_038606792.1 or WP_084168139.1 | -
HEX7: Hexokinase (D-fructose:ATP) | ATP + D-Fructose => ADP + D-Fructose 6-phosphate + H+ | cytosol | 2.7.1.4 | WP_038604420.1 | -
F6PP: D-fructose 6-phosphate phosphatase | D-Fructose 6-phosphate + H2O => D-Fructose + Phosphate | cytosol | - | WP_038604886.1 | -
MAN6PI: Mannose-6-phosphate isomerase | D-Mannose 6-phosphate <=> D-Fructose 6-phosphate | cytosol | 5.3.1.8 | WP_038604667.1 | -
PGMT: Phosphoglucomutase | D-Glucose 1-phosphate <=> D-Glucose 6-phosphate | cytosol | 5.4.2.5 | WP_038606539.1 or WP_084168500.1 | -
TRE6PS: Alpha,alpha-trehalose-phosphate synthase (UDP-forming) | D-Glucose 6-phosphate + UDPglucose => H+ + Alpha,alpha'-Trehalose 6-phosphate + UDP | cytosol | 2.4.1.15 | WP_051866947.1 | -
TRE6PP: Trehalose-phosphatase | H2O + Alpha,alpha'-Trehalose 6-phosphate => Phosphate + Trehalose | cytosol | 3.1.3.12 | WP_084168530.1 | -
MTI: Maltose trehalose isomerase | Trehalose <=> Maltose | cytosol | 5.4.99.16 | WP_038608356.1 or WP_084168350.1 | -
AMALT1: Amylomaltase (maltotriose) | Maltose + Maltotriose => D-Glucose + Maltotetraose | cytosol | 2.4.1.25 | WP_038606335.1 | -
AMALT2: Amylomaltase (maltotetraose) | Maltose + Maltotetraose => D-Glucose + Maltopentaose | cytosol | 2.4.1.25 | WP_038606335.1 | -
AMALT3: Amylomaltase (maltopentaose) | Maltose + Maltopentaose => D-Glucose + Maltohexaose | cytosol | 2.4.1.25 | WP_038606335.1 | -
AMALT4: Amylomaltase (maltohexaose) | Maltose + Maltohexaose => D-Glucose + Maltoheptaose | cytosol | 2.4.1.25 | WP_038606335.1 | -
MLTP1: Maltodextrin phosphorylase (maltopentaose) | Maltopentaose + Phosphate <=> D-Glucose 1-phosphate + Maltotetraose | cytosol | 2.4.1.1 | - | -
MLTG2: Maltodextrin glucosidase (maltotetraose) | H2O + Maltotetraose => D-Glucose + Maltotriose | cytosol | - | WP_051867033.1 | -
MLTG1: Maltodextrin glucosidase (maltotriose) | H2O + Maltotriose => D-Glucose + Maltose | cytosol | 3.2.1.20 | WP_051867033.1 | -
FRUK: Fructose-1-phosphate kinase | ATP + D-Fructose 1-phosphate => ADP + D-Fructose 1,6-bisphosphate + H+ | cytosol | 2.7.1.56 | WP_038605171.1 | -
G3PT: Glycerol-3-phosphatase | Glycerol 3-phosphate + H2O => Glycerol + Phosphate | cytosol | 3.1.3.21 | WP_038604886.1 | -
GALCTLO: L-galactonate oxidoreductase | L-Galactonate + Nicotinamide adenine dinucleotide => H+ + Nicotinamide adenine dinucleotide - reduced + D-Tagaturonate | cytosol | 1.1.1. | - | -
GUI2: Glucuronate isomerase (D-galacturonate) | D-Galacturonate <=> D-Tagaturonate | cytosol | 5.3.1.12 | WP_038606495.1 | -
GALKr: Galactokinase | ATP + D-Galactose <=> ADP + Alpha-D-Galactose 1-phosphate + H+ | cytosol | 2.7.1.6 | WP_038605589.1 | -
GNK: Gluconokinase | ATP + D-Gluconate => 6-Phospho-D-gluconate + ADP + H+ | cytosol | 2.7.1.12 | WP_038608428.1 or WP_084168443.1 | -
GUI1: Glucuronate isomerase (D-glucuronate) | D-Glucuronate <=> D-Fructuronate | cytosol | 5.3.1.12 | WP_038606495.1 | -
MANAO: Mannonate oxidoreductase | D-Mannonate + Nicotinamide adenine dinucleotide <=> D-Fructuronate + H+ + Nicotinamide adenine dinucleotide - reduced | cytosol | 1.1.1.57 | WP_051866934.1 | -
HPYRRx: Hydroxypyruvate reductase (NADH) | H+ + Hydroxypyruvate + Nicotinamide adenine dinucleotide - reduced => (R)-Glycerate + Nicotinamide adenine dinucleotide | cytosol | 1.1.1.81 | WP_038606399.1 | -
TRSARr: Tartronate semialdehyde reductase | 2-Hydroxy-3-oxopropanoate + H+ + Nicotinamide adenine dinucleotide - reduced <=> (R)-Glycerate + Nicotinamide adenine dinucleotide | cytosol | 1.1.1.60 | WP_038606862.1 | -
IDOND: L-idonate 5-dehydrogenase | 5-Dehydro-D-gluconate + H+ + Nicotinamide adenine dinucleotide - reduced <=> L-Idonate + Nicotinamide adenine dinucleotide | cytosol | 1.1.1.366 | - | -
LACZpp: B-galactosidase | H2O + Lactose => D-Galactose + D-Glucose | periplasm | 3.2.1.23 | WP_051866694.1 | -
LCADi: Lactaldehyde dehydrogenase | H2O + L-Lactaldehyde + Nicotinamide adenine dinucleotide => 2 H+ + L-Lactate + Nicotinamide adenine dinucleotide - reduced | cytosol | 1.2.1.22 | WP_038604749.1 | -
LCARS: Lacaldehyde reductase (S-propane-1,2-diol forming) | H+ + L-Lactaldehyde + Nicotinamide adenine dinucleotide - reduced <=> (S)-Propane-1,2-diol + Nicotinamide adenine dinucleotide | cytosol | 1.1.1.77 | - | -
MMCD: Methylmalonyl-CoA decarboxylase | H+ + (S)-Methylmalonyl-CoA => CO2 + Propanoyl-CoA | cytosol | 4.1.1.9 | - | -
MNNH: D-mannonate hydrolyase | D-Mannonate => 2-Dehydro-3-deoxy-D-gluconate + H2O | cytosol | 4.2.1.8 | - | -
OBTFL: 2-Oxobutanoate formate lyase | 2-Oxobutanoate + Coenzyme A => Formate + Propanoyl-CoA | cytosol | 2.3.1.54 | WP_038605515.1 or (WP_038605515.1 and WP_038605524.1) | -
PMANM: Phosphomannomutase | D-Mannose 1-phosphate <=> D-Mannose 6-phosphate | cytosol | 5.4.2.8 | WP_038604517.1 or WP_038604665.1 or WP_038605008.1 | -
MN6PP: Mannose 6-phosphate phosphatase | H2O + D-Mannose 6-phosphate => D-Mannose + Phosphate | cytosol | - | WP_038604886.1 or WP_038605586.1 | -
HEX4: Hexokinase (D-mannose:ATP) | ATP + D-Mannose => ADP + H+ + D-Mannose 6-phosphate | cytosol | 2.7.1.7 | - | -
PPM2: Phosphopentomutase 2 (deoxyribose) | 2-Deoxy-D-ribose 1-phosphate <=> 2-Deoxy-D-ribose 5-phosphate | cytosol | 5.4.2.7 | - | -
DRPA: Deoxyribose-phosphate aldolase | 2-Deoxy-D-ribose 5-phosphate => Acetaldehyde + Glyceraldehyde 3-phosphate | cytosol | 4.1.2.4 | WP_038605007.1 | -
SUCR: Sucrose hydrolyzing enzyme | H2O + Sucrose => D-Fructose + D-Glucose | cytosol | 3.2.1.48 | WP_038606792.1 or WP_084168139.1 | -
UDPG4E: UDPglucose 4-epimerase | UDPglucose <=> UDPgalactose | cytosol | 5.1.3.2 | WP_038604263.1 or WP_051866788.1 | -
URIH: Uridine hydrolase | H2O + Uridine => D-Ribose + Uracil | cytosol | 3.2.2.3 | WP_038605113.1 | -

Genes: WP_038604755.1, WP_051866732.1, WP_038604111.1, WP_038604749.1, WP_038606335.1, WP_038605113.1, WP_038604757.1, WP_038605007.1, WP_038604886.1, WP_038606792.1, WP_084168139.1, WP_038605171.1, WP_038605589.1, WP_038608428.1, WP_084168443.1, WP_038606495.1, WP_038604420.1, WP_038606399.1, WP_051866694.1, WP_038604667.1, WP_051866934.1, WP_051867033.1, WP_038605586.1, WP_038608356.1, WP_084168350.1, WP_038605515.1, WP_038605524.1, WP_038606539.1, WP_084168500.1, WP_038604517.1, WP_038604665.1, WP_038605008.1, WP_038608481.1, WP_038606785.1, WP_038604762.1, WP_084168530.1, WP_051866947.1, WP_038606862.1, WP_038604263.1, WP_051866788.1